4 hydroxyphenylacetate catabolism in Nostoc calcicola FACHB 389
Subsystem of EMBL GEMs Nostoc calcicola FACHB 389, a genome-scale metabolic model of Nostoc calcicola FACHB 389. It holds 6 reactions and 3 genes.
The model file names no subsystems; reactions are grouped by the subsystem or pathway that their identifiers have in BiGG, VMH, KEGG or MetaCyc, so a group may be only a fragment of its pathway.

1. 4 hydroxyphenylacetate 3 monooxygenase FADH2, EC 1.14.14.9
   FADH2 + O2 + 4-Hydroxyphenylacetate => FAD + H2O + 3-4-Dihydroxyphenylacetate  (cytosol)

2. 3 4 dihydroxyphenylacetate 2 3 dioxygenase, EC 1.13.11.15
   O2 + 3-4-Dihydroxyphenylacetate => H+ + 2-Hydroxy-5-carboxymethylmuconate-Semialdehyde  (cytosol)
   Genes: WP_073641637.1

3. 5 carboxymethyl 2 hydroxymuconate delta isomerase, EC 5.3.3.10
   5-Carboxymethyl-2-hydroxymuconate => 5-Carboxy-2-oxohept-3-enedioate  (cytosol)

4. 5 carboxy 2 oxohept 3 enedioate decarboxylation
   H+ + 5-Carboxy-2-oxohept-3-enedioate => CO2 + 2-Hydroxyhepta-2-4-dienedioate  (cytosol)
   Genes: WP_073644376.1

5. 2hh24dd hydratase
   H2O + 2-Hydroxyhepta-2-4-dienedioate => 4-Hydroxy-2-ketopimelate  (cytosol)

6. 4h2kpi Lyase, EC 4.1.2.52
   4-Hydroxy-2-ketopimelate => Pyruvate + Succinic semialdehyde  (cytosol)
   Genes: WP_073641337.1